Organism: Geodermatophilus poikilotrophus. Proteins placed by automatic annotation (unreviewed entries).

Sub-pathway: 2-oxobutanoate from L-threonine
Step 1 of 1: threonine ammonia-lyase (EC 4.3.1.19). Genes: ilvA (SAMN04488546_1440, A0A1I0BUB0)
  L-threonine = 2-oxobutanoate + NH4(+) [RHEA:22108]

Sub-pathway: 2-oxobutanoate from pyruvate
Step 1 of 3: (R)-citramalate synthase (EC 2.3.3.21). Genes: SAMN04488546_3110 (A0A1I0G253)
  pyruvate + acetyl-CoA + H2O = (3R)-citramalate + CoA + H(+) [RHEA:19045]

Sub-pathway: L-isoleucine from 2-oxobutanoate
Step 1 of 4: acetolactate synthase (EC 2.2.1.6). Genes: SAMN04488546_3104 (A0A1I0FZ07), SAMN04488546_3103 (A0A1I0FZS0)
  2 pyruvate + H(+) = (2S)-2-acetolactate + CO2 [RHEA:25249]
Step 2 of 4: ketol-acid reductoisomerase (NADP(+)) (EC 1.1.1.86); ketol-acid reductoisomerase [NAD(P)(+)] (EC 1.1.1.383). Genes: ilvC (SAMN04488546_3105, A0A1I0FZH2)
  (2R)-2,3-dihydroxy-3-methylbutanoate + NADP(+) = (2S)-2-acetolactate + NADPH + H(+) [RHEA:22068]
  (2R,3R)-2,3-dihydroxy-3-methylpentanoate + NADP(+) = (S)-2-ethyl-2-hydroxy-3-oxobutanoate + NADPH + H(+) [RHEA:13493]
Step 3 of 4: dihydroxy-acid dehydratase (EC 4.2.1.9). Genes: ilvD (SAMN04488546_3100, A0A1I0FZI7)
  (2R,3R)-2,3-dihydroxy-3-methylpentanoate = (S)-3-methyl-2-oxopentanoate + H2O [RHEA:27694]
  (2R)-2,3-dihydroxy-3-methylbutanoate = 3-methyl-2-oxobutanoate + H2O [RHEA:24809]
Step 4 of 4: branched-chain-amino-acid transaminase (EC 2.6.1.42). Genes: SAMN04488546_3220 (A0A1I0G647)
  L-isoleucine + 2-oxoglutarate = (S)-3-methyl-2-oxopentanoate + L-glutamate [RHEA:24801]
  L-valine + 2-oxoglutarate = 3-methyl-2-oxobutanoate + L-glutamate [RHEA:24813]
  L-leucine + 2-oxoglutarate = 4-methyl-2-oxopentanoate + L-glutamate [RHEA:18321]

Not placed at a step:
Other members. Genes: SAMN04488546_4490 (A0A1I0IKF9)

Pathway: L-isoleucine biosynthesis (amino-acid biosynthesis) in Geodermatophilus poikilotrophus.
